Ribosome 30S subunit in Pseudobutyrivibrio xylanivorans MA3014

Genome GCF_008935055.1 (Clostridia); 21 of 21 orthologous groups present.

- RpsA, Ribosomal protein S1 (COG0539): FXF36_RS12710 (WP_151624655.1, 374 aa)
- RpsB, Ribosomal protein S2 (COG0052): FXF36_RS11850 (WP_151624351.1, 243 aa)
- RpsC, Ribosomal protein S3 (COG0092): FXF36_RS07835 (WP_151623229.1, 219 aa)
- RpsD, Ribosomal protein S4 or related protein (COG0522): FXF36_RS07725 (WP_151623221.1, 197 aa)
- RpsE, Ribosomal protein S5 (COG0098): FXF36_RS07780 (WP_015548344.1, 169 aa)
- RpsF, Ribosomal protein S6 (COG0360): FXF36_RS04360 (WP_151622653.1, 96 aa)
- RpsG, Ribosomal protein S7 (COG0049): FXF36_RS08720 (WP_151623388.1, 156 aa)
- RpsH, Ribosomal protein S8 (COG0096): FXF36_RS07795 (WP_090297132.1, 133 aa)
- RpsI, Ribosomal protein S9 (COG0103): FXF36_RS01235 (WP_028234846.1, 132 aa)
- RpsJ, Ribosomal protein S10 (COG0051): FXF36_RS07870 (WP_015548360.1, 103 aa)
- RpsK, Ribosomal protein S11 (COG0100): FXF36_RS07730 (WP_090420832.1, 130 aa)
- RpsL, Ribosomal protein S12 (COG0048): FXF36_RS08725 (WP_151623389.1, 139 aa)
- RpsM, Ribosomal protein S13 (COG0099): FXF36_RS07735 (WP_028234412.1, 122 aa)
- RpsN, Ribosomal protein S14 (COG0199): FXF36_RS07800 (WP_028234421.1, 61 aa)
- RpsO, Ribosomal protein S15P/S13E (COG0184): FXF36_RS12210 (WP_028247035.1, 88 aa)
- RpsP, Ribosomal protein S16 (COG0228): FXF36_RS12020 (WP_028246986.1, 80 aa)
- RpsQ, Ribosomal protein S17 (COG0186): FXF36_RS07820 (WP_028234423.1, 84 aa)
- RpsR, Ribosomal protein S18 (COG0238): FXF36_RS04350 (WP_151622651.1, 84 aa)
- RpsS, Ribosomal protein S19 (COG0185): FXF36_RS07845 (WP_028234427.1, 93 aa)
- RpsT, Ribosomal protein S20 (COG0268): FXF36_RS11570 (WP_072914510.1, 87 aa)
- RpsU, Ribosomal protein S21 (COG0828): FXF36_RS13475 (WP_015549455.1, 57 aa)
